Organism: Mycolicibacterium fluoranthenivorans. Proteins placed by automatic annotation (unreviewed entries).

Sub-pathway: (S)-allantoin from urate
Step 1 of 3: factor independent urate hydroxylase (EC 1.7.3.3). Genes: FHU31_001665 (A0A7X5ZC42)
  urate + O2 + H2O = 5-hydroxyisourate + H2O2 [RHEA:21368]

Pathway: urate degradation (purine metabolism) in Mycolicibacterium fluoranthenivorans.
